# Sphingolipid metabolism - Physcomitrium patens (spreading earthmoss)
KEGG pathway ppp00600
Organism: Physcomitrium patens (spreading earthmoss) (Eukaryotes > Plants > other Land plants > Mosses)
Derived from the reference map by orthology, which does not show that the pathway is active here.
Class: Metabolism > Lipid metabolism

[Sphingosine biosynthesis (module M00099, complete in this genome)]
Step 1: Palmitoyl-CoA => 3-Dehydrosphinganine. Palmitoyl-CoA + L-Serine <=> 3-Dehydrosphinganine + CoA + CO2 (R01281, EC 2.3.1.50). Catalysed by serine palmitoyltransferase: 112282424, 112284621.
Step 2: 3-Dehydrosphinganine => Sphinganine. Sphinganine + NADP+ <=> 3-Dehydrosphinganine + NADPH + H+ (R02978, EC 1.1.1.102). Catalysed by 3-dehydrosphinganine reductase: 112274968, 112275685, 112275381, 112276431, 112287438.
Step 3: Sphinganine => Dihydroceramide. Acyl-CoA + Sphinganine <=> CoA + Dihydroceramide (R06517, EC 2.3.1.291). Catalysed by ceramide synthase: 112275510.
Step 4: Dihydroceramide => N-Acylsphingosine. Dihydroceramide + 2 Ferrocytochrome b5 + Oxygen + 2 H+ <=> N-Acylsphingosine + 2 Ferricytochrome b5 + 2 H2O (R06519, EC 1.14.19.17). Catalysed by sphingolipid 4-desaturase/C4-monooxygenase: 112275635.
Step 5: N-Acylsphingosine => Sphingosine. N-Acylsphingosine + H2O <=> Fatty acid + Sphingosine (R01494, EC 3.5.1.23). Catalysed by neutral ceramidase: 112281329, 112295081.

[Sphingosine degradation (module M00100, complete in this genome)]
Step 1: Sphingosine => Sphingosine 1-phosphate. Sphingosine + ATP <=> Sphingosine 1-phosphate + ADP (R01926, EC 2.7.1.91). Catalysed by sphingosine kinase: 112282916, 112287650.
Step 2: Sphingosine 1-phosphate => Ethanolamine phosphate. Sphingosine 1-phosphate <=> Ethanolamine phosphate + Hexadecenal (R06516, EC 4.1.2.27). Catalysed by sphinganine-1-phosphate aldolase: 112277495.

[Further reactions]
- Dihydroceramide => Sphinganine. Dihydroceramide + H2O <=> Fatty acid + Sphinganine (R06518, EC 3.5.1.23). Catalysed by dihydroceramidase: 112280548, 112281712, 112289762, 112288101; neutral ceramidase: 112281329, 112295081.
- Sphinganine => Sphinganine 1-phosphate. ATP + Sphinganine <=> ADP + Sphinganine 1-phosphate (R02976, EC 2.7.1.91). Catalysed by sphingosine kinase: 112282916, 112287650.
- Sphinganine 1-phosphate => Ethanolamine phosphate. Sphinganine 1-phosphate <=> Ethanolamine phosphate + Hexadecanal (R02464, EC 4.1.2.27). Catalysed by sphinganine-1-phosphate aldolase: 112277495.
- Sphinganine => Phytosphingosine. Sphinganine + 2 Ferrocytochrome b5 + Oxygen + 2 H+ <=> Phytosphingosine + 2 Ferricytochrome b5 + H2O (R06525, EC 1.14.18.5). Catalysed by sphinganine C4-monooxygenase: 112276102.
- Phytoceramide => Phytosphingosine. Phytoceramide + H2O <=> Fatty acid + Phytosphingosine (R06528, EC 3.5.1.23). Catalysed by neutral ceramidase: 112281329, 112295081.
- Dihydroceramide => Phytoceramide. Dihydroceramide + 2 Ferrocytochrome b5 + Oxygen + 2 H+ <=> Phytoceramide + 2 Ferricytochrome b5 + H2O (R06526, EC 1.14.18.5). Catalysed by sphinganine C4-monooxygenase: 112276102.
- N-Acylsphingosine => Ceramide 1-phosphate. ATP + N-Acylsphingosine <=> ADP + Ceramide 1-phosphate (R01495, EC 2.7.1.138). Catalysed by ceramide kinase: 112278893, 112291468.
- Digalactosylceramide => Galactosylceramide. Digalactosylceramide + H2O <=> Galactosylceramide + D-Galactose (R04019, EC 3.2.1.22). Catalysed by alpha-galactosidase: 112295561.
- Glucosylceramide => N-Acylsphingosine. Glucosylceramide + H2O <=> D-Glucose + N-Acylsphingosine (R01498, EC 3.2.1.45). Catalysed by non-lysosomal glucosylceramidase: 112273264, 112285550.
- Lactosylceramide => Glucosylceramide. Lactosylceramide + H2O <=> Glucosylceramide + D-Galactose (R03355, EC 3.2.1.23). Catalysed by beta-galactosidase: 112284787; beta-galactosidase: 112277962, 112290127.
- Gangliotriaosylceramide-II3 sulfate => Lactosylceramide sulfate. Gangliotriaosylceramide-II3 sulfate + H2O <=> Lactosylceramide sulfate + N-Acetyl-D-galactosamine (R12963, EC 3.2.1.52). Catalysed by hexosaminidase: 112289256, 112295355.
- Globoside => alpha-D-Galactosyl-(1->4)-beta-D-galactosyl-(1->4)-beta-D-glucosyl-(1<->1)-ceramide. alpha-D-Galactosyl-(1->4)-beta-D-galactosyl-(1->4)-beta-D-glucosyl-(1<->1)-ceramide + N-Acetyl-D-galactosamine <=> Globoside + H2O (R04184, EC 3.2.1.52). Catalysed by hexosaminidase: 112289256, 112295355.
- alpha-D-Galactosyl-(1->4)-beta-D-galactosyl-(1->4)-beta-D-glucosyl-(1<->1)-ceramide => Lactosylceramide. alpha-D-Galactosyl-(1->4)-beta-D-galactosyl-(1->4)-beta-D-glucosyl-(1<->1)-ceramide + H2O <=> D-Galactose + Lactosylceramide (R03618, EC 3.2.1.22). Catalysed by alpha-galactosidase: 112295561.
- D-Galactosyl-N-acetyl-D-galactosaminyl-(N-acetylneuraminyl)-D-galactosyl-D-glucosylceramide => N-Acetyl-D-galactosaminyl-(N-acetylneuraminyl)-D-galactosyl-D-glucosylceramide. D-Galactosyl-N-acetyl-D-galactosaminyl-(N-acetylneuraminyl)-D-galactosyl-D-glucosylceramide + H2O <=> N-Acetyl-D-galactosaminyl-(N-acetylneuraminyl)-D-galactosyl-D-glucosylceramide + D-Galactose (R04633, EC 3.2.1.23). Catalysed by beta-galactosidase: 112277962, 112290127.
- N-Acetyl-D-galactosaminyl-(N-acetylneuraminyl)-D-galactosyl-D-glucosylceramide => GM3. N-Acetyl-D-galactosaminyl-(N-acetylneuraminyl)-D-galactosyl-D-glucosylceramide + H2O <=> GM3 + N-Acetyl-D-galactosamine (R04586, EC 3.2.1.52). Catalysed by hexosaminidase: 112289256, 112295355.
- GA1 => GA2. GA1 + H2O <=> GA2 + D-Galactose (R05112, EC 3.2.1.23). Catalysed by beta-galactosidase: 112277962, 112290127.
- GA2 => Lactosylceramide. GA2 + H2O <=> Lactosylceramide + N-Acetyl-D-galactosamine (R03492, EC 3.2.1.52). Catalysed by hexosaminidase: 112289256, 112295355.
- D-Glucosylsphingosine => Sphingosine. D-Glucosylsphingosine + H2O <=> D-Glucose + Sphingosine (R13178, EC 3.2.1.45). Catalysed by non-lysosomal glucosylceramidase: 112273264, 112285550.

[Other genes on the map]
- 112291929: prosaposin-like isoform X1 [K12382]
- 112294903: prosaposin-like [K12382]

[Modules complete in this genome]
- Sphingosine biosynthesis (M00099)
- Sphingosine degradation (M00100)
- Ceramide biosynthesis (M00094)
